Organism: Arachnia propionica. Proteins placed by automatic annotation (unreviewed entries).

Member: tRNA-guanosine(34) preQ1 transglycosylase (EC 2.4.2.29). Genes: tgt (NCTC12967_01685, A0A3S4U5Z5)
  7-aminomethyl-7-carbaguanine + guanosine(34) in tRNA = 7-aminomethyl-7-carbaguanosine(34) in tRNA + guanine [RHEA:24104]

Pathway: tRNA-queuosine biosynthesis (trna modification) in Arachnia propionica.
